Glutathione metabolism in Pseudomonas fildesensis

Class: Sulfur metabolism. Proteins placed by automatic annotation (unreviewed entries).

Member: glutathione gamma-glutamate hydrolase (EC 3.4.19.13); gamma-glutamyltransferase (EC 2.3.2.2). Genes: ggt (ACR52_16580, A0A0J8G194)
  glutathione + H2O = L-cysteinylglycine + L-glutamate [RHEA:28807]
  an S-substituted glutathione + H2O = an S-substituted L-cysteinylglycine + L-glutamate [RHEA:59468]
  an N-terminal (5-L-glutamyl)-[peptide] + an alpha-amino acid = 5-L-glutamyl amino acid + an N-terminal L-alpha-aminoacyl-[peptide] [RHEA:23904]
